Organism: Nocardia terrae. Proteins placed by automatic annotation (unreviewed entries).

Sub-pathway: (S)-ureidoglycolate from allantoate (aminidohydrolase route)
Step 1 of 1: allantoicase (EC 3.5.3.4). Genes: alc (GPX89_06075, A0A7K1UR48)
  allantoate + H2O = (S)-ureidoglycolate + urea [RHEA:11016]

Pathway: (S)-allantoin degradation (nitrogen metabolism) in Nocardia terrae.
